Organism: Tripterygium wilfordii
Source: MapMan bin assignment (PLAZA 5.0)

Genes assigned to this bin (3):
- TWI74G0428
- TWI77G0717
- TWI53G1609

MapMan bin: RNA biosynthesis > RNA polymerase II-dependent transcription > transcription co-activation > MEDIATOR complex > other components > component MED26
Identifier: 15.3.4.4.5.2
Parent bin: RNA biosynthesis > RNA polymerase II-dependent transcription > transcription co-activation > MEDIATOR complex > other components
